A KEGG organism pathway
Organism: Methanocaldococcus infernus (Prokaryotes > Archaea > Methanobacteriota > Methanocaldococcus)
Genes are placed on KEGG's reference pathway by orthology. The organism may not use every step.

## Genes
Metin_0528: nucleic acid binding OB-fold tRNA/helicase-type [K07466]
Metin_0778: proliferating cell nuclear antigen PcnA [K04802]
Metin_0801: DNA ligase I, ATP-dependent Dnl1 [K10747; EC 6.5.1.1, 6.5.1.6, 6.5.1.7]

Name of this pathway: Nucleotide excision repair - Methanocaldococcus infernus
KEGG pathway mif03420
Class: Genetic Information Processing > Replication and repair
